Terpenoid backbone biosynthesis - Niveibacterium terrae
KEGG pathway ntb00900
Organism: Niveibacterium terrae (Prokaryotes > Bacteria > Betaproteobacteria > Niveibacterium)
Genes are placed on KEGG's reference pathway by orthology. The organism may not use every step.
Only part of this genome's gene assignments is listed here.
Class: Metabolism > Metabolism of terpenoids and polyketides

Terpenoids, also known as isoprenoids, are a large class of natural products consisting of isoprene (C5) units. There are two biosynthetic pathways, the mevalonate pathway and the non-mevalonate pathway or the MEP/DOXP pathway, for the terpenoid building blocks: isopentenyl diphosphate (IPP) and dimethylallyl diphosphate (DMAPP). The action of prenyltransferases then generates higher-order building blocks: geranyl diphosphate (GPP), farsenyl diphosphate (FPP), and geranylgeranyl diphosphate (GGPP), which are the precursors of monoterpenoids (C10), sesquiterpenoids (C15), and diterpenoids (C20), respectively. Condensation of these building blocks gives rise to the precursors of sterols (C30) and carotenoids (C40). The MEP/DOXP pathway is absent in higher animals and fungi, but in green plants the MEP/DOXP and mevalonate pathways co-exist in separate cellular compartments. The MEP/DOXP pathway, operating in the plastids, is responsible for the formation of essential oil monoterpenes and linalyl acetate, some sesquiterpenes, diterpenes, and carotenoids and phytol. The mevalonate pathway, operating in the cytosol, gives rise to triterpenes, sterols, and most sesquiterpenes.

C5 isoprenoid biosynthesis, non-mevalonate pathway (module M00096, partly present)
Step 1: D-Glyceraldehyde 3-phosphate + Pyruvate <=> 1-Deoxy-D-xylulose 5-phosphate. Pyruvate + D-Glyceraldehyde 3-phosphate <=> 1-Deoxy-D-xylulose 5-phosphate + CO2 (R05636, EC 2.2.1.7). Catalysed by 1-deoxy-D-xylulose-5-phosphate synthase: dxs (ACHFB9_03175).
Step 2: 1-Deoxy-D-xylulose 5-phosphate => 2-C-Methyl-D-erythritol 4-phosphate. 2-C-Methyl-D-erythritol 4-phosphate + NADP+ <=> 1-Deoxy-D-xylulose 5-phosphate + NADPH + H+ (R05688, EC 1.1.1.267). Catalysed by 1-deoxy-D-xylulose-5-phosphate reductoisomerase: ispC (ACHFB9_10330).
Step 3: 2-C-Methyl-D-erythritol 4-phosphate => 4-(Cytidine 5'-diphospho)-2-C-methyl-D-erythritol. Reaction R05633.
Step 4: 4-(Cytidine 5'-diphospho)-2-C-methyl-D-erythritol => 2-Phospho-4-(cytidine 5'-diphospho)-2-C-methyl-D-erythritol. 4-(Cytidine 5'-diphospho)-2-C-methyl-D-erythritol + ATP <=> 2-Phospho-4-(cytidine 5'-diphospho)-2-C-methyl-D-erythritol + ADP (R05634, EC 2.7.1.148). Catalysed by 4-diphosphocytidyl-2-C-methyl-D-erythritol kinase: ispE (ACHFB9_02150).
Step 5: 2-Phospho-4-(cytidine 5'-diphospho)-2-C-methyl-D-erythritol => 2-C-Methyl-D-erythritol 2,4-cyclodiphosphate. 2-Phospho-4-(cytidine 5'-diphospho)-2-C-methyl-D-erythritol <=> 2-C-Methyl-D-erythritol 2,4-cyclodiphosphate + CMP (R05637, EC 4.6.1.12). Catalysed by 2-C-methyl-D-erythritol 2,4-cyclodiphosphate synthase: ispF (ACHFB9_05850).
Step 6: 2-C-Methyl-D-erythritol 2,4-cyclodiphosphate => 1-Hydroxy-2-methyl-2-butenyl 4-diphosphate. 2-C-Methyl-D-erythritol 2,4-cyclodiphosphate + 2 Reduced ferredoxin <=> 1-Hydroxy-2-methyl-2-butenyl 4-diphosphate + H2O + 2 Oxidized ferredoxin (R08689, EC 1.17.7.1). Catalysed by (E)-4-hydroxy-3-methylbut-2-enyl-diphosphate synthase: ispG (ACHFB9_03620). Alternatively: 1-Hydroxy-2-methyl-2-butenyl 4-diphosphate + H2O + Oxidized flavodoxin <=> 2-C-Methyl-D-erythritol 2,4-cyclodiphosphate + Reduced flavodoxin (R10859, EC 1.17.7.3). Catalysed by (E)-4-hydroxy-3-methylbut-2-enyl-diphosphate synthase: ispG.
Step 7: 1-Hydroxy-2-methyl-2-butenyl 4-diphosphate => Isopentenyl diphosphate. Reaction R05884.
Step 8: Isopentenyl diphosphate <=> Dimethylallyl diphosphate. Reaction R01123.

Further reactions
* trans,trans-Farnesyl diphosphate => di-trans,poly-cis-Undecaprenyl diphosphate. trans,trans-Farnesyl diphosphate + 8 Isopentenyl diphosphate <=> di-trans,poly-cis-Undecaprenyl diphosphate + 8 Diphosphate (R06447, EC 2.5.1.31). Catalysed by undecaprenyl diphosphate synthase: uppS (ACHFB9_10340).
